Pathway: Homologous recombination - Talpa occidentalis (Iberian mole)
KEGG pathway tod03440
Organism: Talpa occidentalis (Iberian mole) (Eukaryotes > Animals > Mammals > Eulipotyphla)
Derived from the reference map by orthology, which does not show that the pathway is active here.
Class: Genetic Information Processing > Replication and repair

Homologous recombination (HR) is essential for the accurate repair of DNA double-strand breaks (DSBs), potentially lethal lesions. HR takes place in the late S-G2 phase of the cell cycle and involves the generation of a single-stranded region of DNA, followed by strand invasion, formation of a Holliday junction, DNA synthesis using the intact strand as a template, branch migration and resolution. It is investigated that RecA/Rad51 family proteins play a central role. The breast cancer susceptibility protein Brca2 and the RecQ helicase BLM (Bloom syndrome mutated) are tumor suppressors that maintain genome integrity, at least in part, through HR.

## Interactions and regulation (reference wiring, genes placed by orthology)
- Key: -> activation, -| inhibition, => induced expression, =| repressed expression, --- binding, -+- dissociation, ..> indirect effect, -/- lost interaction, ... state change.
- ATM phosphorylates BRCA1
- BRCA1 --- BRIP1; BARD1; RBBP8; PALB2; ABRAXAS1
- BRCA1 is linked to BRCA2 and SEM1/119239966 [SHFM1]/119246774 [SHFM1] (relation type not given)
- RBBP8 --- MRE11
- BRIP1 --- TOPBP1
- BRCA2 --- SEM1/119239966 [SHFM1]/119246774 [SHFM1]
- PALB2 --- BRCA2
- RAD50 --- MRE11; RBBP8
- RAD50 is linked to NBN (relation type not given)
- BABAM1 --- BABAM2; BRCC3; ABRAXAS1
- BABAM1 is linked to UIMC1 (relation type not given)
- SYCP3 -| BRCA2

## Genes
- PNPT1 (119258965): polyribonucleotide nucleotidyltransferase 1, mitochondrial [K00962; EC 2.7.7.8]
- CDK1 (119233838): cyclin-dependent kinase 1 [K02087; EC 2.7.11.22, 2.7.11.23]
- 119250987: LOW QUALITY PROTEIN: cyclin-dependent kinase 1-like [K02087; EC 2.7.11.22, 2.7.11.23]
- CDK2 (119248037): cyclin-dependent kinase 2 isoform X1 [K02206; EC 2.7.11.22]
- MCM5 (119247311): DNA replication licensing factor MCM5 [K02209; EC 5.6.2.3]
- MCM7 (119241606): DNA replication licensing factor MCM7 isoform X1 [K02210; EC 5.6.2.3]
- MCM4 (119241487): DNA replication licensing factor MCM4 [K02212; EC 5.6.2.3]
- CHEK1 (119240818): serine/threonine-protein kinase Chk1 [K02216; EC 2.7.11.1]
- POLD1 (119249610): DNA polymerase delta catalytic subunit [K02327; EC 2.7.7.7]
- POLD2 (119231225): DNA polymerase delta subunit 2 isoform X1 [K02328]
- MCM2 (119256328): DNA replication licensing factor MCM2 [K02540; EC 5.6.2.3]
- MCM3 (119252555): DNA replication licensing factor MCM3 isoform X1 [K02541; EC 5.6.2.3]
- MCM6 (119255790): DNA replication licensing factor MCM6 [K02542; EC 5.6.2.3]
- RAD1 (119261378): cell cycle checkpoint protein RAD1 isoform X1 [K02830; EC 3.1.11.2]
- SSBP1 (119247871): single-stranded DNA-binding protein, mitochondrial [K03111]
- TOP3A (119230543): DNA topoisomerase 3-alpha [K03165; EC 5.6.2.1]
- TOP3B (119233454): DNA topoisomerase 3-beta-1 [K03165; EC 5.6.2.1]
- POLD3 (119255625): DNA polymerase delta subunit 3 isoform X1 [K03504]
- POLD4 (119249917): DNA polymerase delta subunit 4 [K03505]
- TP53 (119230677): cellular tumor antigen p53 [K04451]
- RAD51 (119238491): DNA repair protein RAD51 homolog 1 isoform X1 [K04482]
- ATM (119240886): serine-protein kinase ATM [K04728; EC 2.7.11.1]
- ATR (119257701): serine/threonine-protein kinase ATR isoform X1 [K06640; EC 2.7.11.1]
- CHEK2 (119244807): serine/threonine-protein kinase Chk2 [K06641; EC 2.7.11.1]
- RAD17 (119260203): cell cycle checkpoint protein RAD17 isoform X1 [K06662]
- RPA1 (119230772): replication protein A 70 kDa DNA-binding subunit [K07466]
- MLH1 (119257886): DNA mismatch repair protein Mlh1 isoform X1 [K08734]
- MSH6 (119259318): DNA mismatch repair protein Msh6 [K08737]
- BRCA2 (119258825): breast cancer type 2 susceptibility protein isoform X1 [K08775]
- MUS81 (119249962): crossover junction endonuclease MUS81 isoform X1 [K08991; EC 3.1.22.-]
- SLX4 (119242373): LOW QUALITY PROTEIN: structure-specific endonuclease subunit SLX4 [K10484]
- UBE2N (119247433): ubiquitin-conjugating enzyme E2 N [K10580; EC 2.3.2.23]
- 119255165: LOW QUALITY PROTEIN: ubiquitin-conjugating enzyme E2 N-like [K10580; EC 2.3.2.23]
- HERC2 (119244374): E3 ubiquitin-protein ligase HERC2 isoform X1 [K10595; EC 2.3.2.26]
- BRCA1 (119230413): breast cancer type 1 susceptibility protein isoform X1 [K10605; EC 2.3.2.27]
- RAD18 (119255148): E3 ubiquitin-protein ligase RAD18 isoform X2 [K10627; EC 2.3.2.27]
- BARD1 (119255190): BRCA1-associated RING domain protein 1 [K10683]
- 119234807: LOW QUALITY PROTEIN: ubiquitin-conjugating enzyme E2 variant 2-like [K10704]
- UBE2V1 (119236449): ubiquitin-conjugating enzyme E2 variant 1 [K10704]
- UBE2V2 (119241480): ubiquitin-conjugating enzyme E2 variant 2 isoform X1 [K10704]
- 119249724: ubiquitin-conjugating enzyme E2 variant 2-like [K10704]
- 119258682: ubiquitin-conjugating enzyme E2 variant 2-like [K10704]
- TOPBP1 (119257915): DNA topoisomerase 2-binding protein 1 isoform X1 [K10728]
- RECQL4 (119240391): ATP-dependent DNA helicase Q4 [K10730; EC 5.6.2.4]
- RPA2 (119236186): replication protein A 32 kDa subunit [K10739]
- RPA3 (119242680): replication protein A 14 kDa subunit [K10740]
- 119261340: LOW QUALITY PROTEIN: replication protein A 14 kDa subunit-like [K10740]
- DNA2 (119233755): DNA replication ATP-dependent helicase/nuclease DNA2 isoform X1 [K10742; EC 5.6.2.3, 3.1.-.-]
- EXO1 (119244512): exonuclease 1 isoform X2 [K10746; EC 3.1.-.-]
- LIG1 (119249503): DNA ligase 1 isoform X1 [K10747; EC 6.5.1.1, 6.5.1.6, 6.5.1.7]
- MRE11 (119240393): double-strand break repair protein MRE11 isoform X4 [K10865]
- RAD50 (119243487): DNA repair protein RAD50 isoform X1 [K10866; EC 3.6.-.-]
- NBN (119239930): nibrin isoform X1 [K10867]
- RAD51B (119239217): DNA repair protein RAD51 homolog 2 isoform X7 [K10869]
- RAD51C (119231687): DNA repair protein RAD51 homolog 3 isoform X1 [K10870]
- RAD51D (119230370): DNA repair protein RAD51 homolog 4 isoform X1 [K10871]
- RAD52 (119247845): DNA repair protein RAD52 homolog isoform X1 [K10873]
- RAD54L (119236417): DNA repair and recombination protein RAD54-like [K10875; EC 5.6.2.-]
- RAD54B (119239518): DNA repair and recombination protein RAD54B isoform X1 [K10877; EC 5.6.2.-]
- XRCC2 (119249125): DNA repair protein XRCC2 [K10879]
- XRCC3 (119239476): DNA repair protein XRCC3 [K10880]
- 119239966: 26S proteasome complex subunit SEM1-like [K10881]
- SEM1 (119242544): 26S proteasome complex subunit SEM1 [K10881]
- 119246774: 26S proteasome complex subunit SEM1-like [K10881]
- EME1 (119232833): crossover junction endonuclease EME1 isoform X1 [K10882; EC 3.1.22.-]
- FANCM (119239049): Fanconi anemia group M protein isoform X1 [K10896]
- PALB2 (119241823): partner and localizer of BRCA2 isoform X1 [K10897]
- WRN (119257791): bifunctional 3'-5' exonuclease\/ATP-dependent helicase WRN isoform X1 [K10900; EC 5.6.2.4]
- BLM (119244243): recQ-like DNA helicase BLM [K10901; EC 5.6.2.4]
- RECQL5 (119232004): ATP-dependent DNA helicase Q5 isoform X2 [K10902; EC 5.6.2.4]
- HUS1 (119231540): checkpoint protein HUS1 [K10903]
- ATRIP (119259570): ATR-interacting protein [K10905]
- RMI1 (119232985): recQ-mediated genome instability protein 1 [K10990]
- RAD9A (119249913): cell cycle checkpoint control protein RAD9A isoform X1 [K10994; EC 3.1.11.2]
- RTEL1 (119237714): LOW QUALITY PROTEIN: regulator of telomere elongation helicase 1 [K11136; EC 5.6.2.3]
- 119237499: histone H2A type 1-H-like [K11251]
- 119243452: core histone macro-H2A.1 isoform X1 [K11251]
- 119250950: histone H2A type 1-like [K11251]
- 119251768: histone H2A type 1-D [K11251]
- 119251771: histone H2A type 1-D [K11251]
- 119253518: histone H2A.J-like [K11251]
- 129145206: histone H2A type 2-A [K11251]
- PDS5B (119258828): sister chromatid cohesion protein PDS5 homolog B isoform X4 [K11267]
- PDS5A (119261219): sister chromatid cohesion protein PDS5 homolog A isoform X1 [K11267]
- 119251760: histone H1.3 [K11275]
- H1-6 (119251764): histone H1t [K11275]
- BRCC3 (119245773): lys-63-specific deubiquitinase BRCC36 [K11864; EC 3.4.19.-]
- BABAM2 (119259441): BRISC and BRCA1-A complex member 2 isoform X1 [K12173]
- SLX1A (119241782): structure-specific endonuclease subunit SLX1 isoform X1 [K15078; EC 3.6.1.-]
- PIF1 (119238732): ATP-dependent DNA helicase PIF1 [K15255; EC 5.6.2.3]
- GEN1 (119259533): flap endonuclease GEN homolog 1 isoform X1 [K15338; EC 3.1.-.-]
- BRIP1 (119230767): LOW QUALITY PROTEIN: Fanconi anemia group J protein [K15362; EC 5.6.2.3]
- RMI2 (119241930): recQ-mediated genome instability protein 2 [K15365]
- PIAS4 (119240575): E3 SUMO-protein ligase PIAS4 isoform X1 [K16065; EC 2.3.2.27]
- SYCP3 (119247379): synaptonemal complex protein 3 [K19528]
- RBBP8 (119243142): DNA endonuclease RBBP8 [K20773; EC 3.1.-.-]
- ABRAXAS1 (119261163): BRCA1-A complex subunit Abraxas 1 [K20774]
- UIMC1 (119237193): BRCA1-A complex subunit RAP80 isoform X2 [K20775]
- BABAM1 (119241092): BRISC and BRCA1-A complex member 1 [K20776]
- RNF168 (119257425): E3 ubiquitin-protein ligase RNF168 [K20779; EC 2.3.2.31]
- MDC1 (119252114): mediator of DNA damage checkpoint protein 1 isoform X1 [K20780]
- TP53BP1 (119238549): tumor suppressor p53-binding protein 1 [K20915]
- NSMCE2 (119238121): E3 SUMO-protein ligase NSE2 isoform X2 [K22756; EC 2.3.2.-]
- FIGNL1 (119231684): fidgetin-like protein 1 [K22766; EC 5.6.2.-]
- SMC5 (119232771): structural maintenance of chromosomes protein 5 isoform X1 [K22803]
- SMC6 (119259534): LOW QUALITY PROTEIN: structural maintenance of chromosomes protein 6 [K22804]
- 119259601: LOW QUALITY PROTEIN: structural maintenance of chromosomes protein 6-like [K22804]
- SPIDR (119241511): DNA repair-scaffolding protein isoform X3 [K22806]
- NSMCE1 (119241810): non-structural maintenance of chromosomes element 1 homolog [K22817; EC 2.3.2.27]
- NSMCE3 (119244349): non-structural maintenance of chromosomes element 3 homolog [K22823]
- NSMCE4A (119233650): non-structural maintenance of chromosomes element 4 homolog A [K22825]
- ZSWIM7 (119232477): zinc finger SWIM domain-containing protein 7 [K25770]
- SWSAP1 (119239995): ATPase SWSAP1 isoform X2 [K25771]
- SLF1 (119261449): SMC5-SMC6 complex localization factor protein 1 [K26126]
- SLF2 (119233661): SMC5-SMC6 complex localization factor protein 2 isoform X1 [K26127]
